Organism: Eutrema salsugineum
Source: PlantRegMap
Method: promoter scan with the factor's binding motif, no further support

Genes with the motif in their promoter (286):
Thhalv10000173m.g, Thhalv10000203m.g, Thhalv10000231m.g, Thhalv10000244m.g, Thhalv10000320m.g, Thhalv10000390m.g, Thhalv10000471m.g, Thhalv10000515m.g, Thhalv10000588m.g, Thhalv10000666m.g, Thhalv10000812m.g, Thhalv10000841m.g, Thhalv10000908m.g, Thhalv10000919m.g, Thhalv10001000m.g, Thhalv10001065m.g, Thhalv10001105m.g, Thhalv10001121m.g, Thhalv10001178m.g, Thhalv10001530m.g, Thhalv10001744m.g, Thhalv10001831m.g, Thhalv10001895m.g, Thhalv10002045m.g, Thhalv10002379m.g,
Thhalv10002510m.g, Thhalv10002605m.g, Thhalv10002663m.g, Thhalv10002923m.g, Thhalv10002989m.g, Thhalv10003077m.g, Thhalv10003170m.g, Thhalv10003371m.g, Thhalv10003399m.g, Thhalv10003424m.g, Thhalv10003740m.g, Thhalv10003920m.g, Thhalv10003997m.g, Thhalv10004036m.g, Thhalv10004067m.g, Thhalv10004113m.g, Thhalv10004340m.g, Thhalv10004360m.g, Thhalv10004399m.g, Thhalv10004512m.g, Thhalv10004636m.g, Thhalv10004927m.g, Thhalv10004935m.g, Thhalv10005051m.g, Thhalv10005144m.g,
Thhalv10005154m.g, Thhalv10005184m.g, Thhalv10005504m.g, Thhalv10005506m.g, Thhalv10005720m.g, Thhalv10005747m.g, Thhalv10005836m.g, Thhalv10005863m.g, Thhalv10005889m.g, Thhalv10005914m.g, Thhalv10006039m.g, Thhalv10006239m.g, Thhalv10006291m.g, Thhalv10006552m.g, Thhalv10006647m.g, Thhalv10006660m.g, Thhalv10006677m.g, Thhalv10006840m.g, Thhalv10007176m.g, Thhalv10007459m.g, Thhalv10007489m.g, Thhalv10007499m.g, Thhalv10007880m.g, Thhalv10007960m.g, Thhalv10007982m.g,
Thhalv10008004m.g, Thhalv10008025m.g, Thhalv10008145m.g, Thhalv10008194m.g, Thhalv10008378m.g, Thhalv10008479m.g, Thhalv10009013m.g, Thhalv10009238m.g, Thhalv10009263m.g, Thhalv10009277m.g, Thhalv10009303m.g, Thhalv10009552m.g, Thhalv10009567m.g, Thhalv10009663m.g, Thhalv10009675m.g, Thhalv10009794m.g, Thhalv10009969m.g, Thhalv10009977m.g, Thhalv10009997m.g, Thhalv10010049m.g, Thhalv10010080m.g, Thhalv10010221m.g, Thhalv10010428m.g, Thhalv10010546m.g, Thhalv10010607m.g,
Thhalv10010608m.g, Thhalv10010675m.g, Thhalv10010693m.g, Thhalv10010783m.g, Thhalv10010970m.g, Thhalv10011158m.g, Thhalv10011169m.g, Thhalv10011204m.g, Thhalv10011259m.g, Thhalv10011329m.g, Thhalv10011404m.g, Thhalv10011466m.g, Thhalv10011486m.g, Thhalv10011553m.g, Thhalv10011563m.g, Thhalv10011583m.g, Thhalv10011597m.g, Thhalv10011803m.g, Thhalv10011806m.g, Thhalv10011807m.g, Thhalv10012211m.g, Thhalv10012264m.g, Thhalv10012284m.g, Thhalv10012306m.g, Thhalv10012406m.g,
Thhalv10012497m.g, Thhalv10012527m.g, Thhalv10012552m.g, Thhalv10012625m.g, Thhalv10012648m.g, Thhalv10012679m.g, Thhalv10012791m.g, Thhalv10013097m.g, Thhalv10013116m.g, Thhalv10013325m.g, Thhalv10013445m.g, Thhalv10013484m.g, Thhalv10013852m.g, Thhalv10013861m.g, Thhalv10013908m.g, Thhalv10013982m.g, Thhalv10014144m.g, Thhalv10014221m.g, Thhalv10014252m.g, Thhalv10014272m.g, Thhalv10014351m.g, Thhalv10014414m.g, Thhalv10014702m.g, Thhalv10014782m.g, Thhalv10014941m.g,
Thhalv10015011m.g, Thhalv10015023m.g, Thhalv10015025m.g, Thhalv10015049m.g, Thhalv10015155m.g, Thhalv10015238m.g, Thhalv10015262m.g, Thhalv10015427m.g, Thhalv10015539m.g, Thhalv10015749m.g, Thhalv10015782m.g, Thhalv10015941m.g, Thhalv10015968m.g, Thhalv10016373m.g, Thhalv10016562m.g, Thhalv10016956m.g, Thhalv10017004m.g, Thhalv10017068m.g, Thhalv10017262m.g, Thhalv10017310m.g, Thhalv10017394m.g, Thhalv10017423m.g, Thhalv10017533m.g, Thhalv10017711m.g, Thhalv10017771m.g,
Thhalv10017787m.g, Thhalv10017837m.g, Thhalv10017864m.g, Thhalv10018091m.g, Thhalv10018151m.g, Thhalv10018228m.g, Thhalv10018420m.g, Thhalv10018428m.g, Thhalv10018453m.g, Thhalv10018526m.g, Thhalv10018705m.g, Thhalv10018889m.g, Thhalv10018896m.g, Thhalv10019454m.g, Thhalv10019521m.g, Thhalv10019526m.g, Thhalv10019551m.g, Thhalv10019778m.g, Thhalv10019987m.g, Thhalv10020112m.g, Thhalv10020306m.g, Thhalv10020816m.g, Thhalv10020881m.g, Thhalv10021144m.g, Thhalv10021183m.g,
Thhalv10021501m.g, Thhalv10021525m.g, Thhalv10021553m.g, Thhalv10021569m.g, Thhalv10021683m.g, Thhalv10021936m.g, Thhalv10022116m.g, Thhalv10022231m.g, Thhalv10022248m.g, Thhalv10022280m.g, Thhalv10022330m.g, Thhalv10022504m.g, Thhalv10022585m.g, Thhalv10022656m.g, Thhalv10022689m.g, Thhalv10022716m.g, Thhalv10022763m.g, Thhalv10022881m.g, Thhalv10022935m.g, Thhalv10022948m.g, Thhalv10022977m.g, Thhalv10023140m.g, Thhalv10023274m.g, Thhalv10023319m.g, Thhalv10023335m.g,
Thhalv10023339m.g, Thhalv10023414m.g, Thhalv10023471m.g, Thhalv10023550m.g, Thhalv10023602m.g, Thhalv10023621m.g, Thhalv10023968m.g, Thhalv10024063m.g, Thhalv10024344m.g, Thhalv10024348m.g, Thhalv10024359m.g, Thhalv10024474m.g, Thhalv10024555m.g, Thhalv10025189m.g, Thhalv10025293m.g, Thhalv10025296m.g, Thhalv10025342m.g, Thhalv10025713m.g, Thhalv10025805m.g, Thhalv10025843m.g, Thhalv10025902m.g, Thhalv10025998m.g, Thhalv10026020m.g, Thhalv10026151m.g, Thhalv10026167m.g,
Thhalv10026221m.g, Thhalv10026252m.g, Thhalv10026429m.g, Thhalv10026634m.g, Thhalv10026690m.g, Thhalv10026723m.g, Thhalv10026874m.g, Thhalv10026989m.g, Thhalv10027061m.g, Thhalv10027062m.g, Thhalv10027126m.g, Thhalv10027129m.g, Thhalv10027191m.g, Thhalv10027193m.g, Thhalv10027210m.g, Thhalv10027284m.g, Thhalv10027446m.g, Thhalv10027665m.g, Thhalv10027670m.g, Thhalv10027673m.g, Thhalv10028069m.g, Thhalv10028090m.g, Thhalv10028211m.g, Thhalv10028216m.g, Thhalv10028273m.g,
Thhalv10028524m.g, Thhalv10028527m.g, Thhalv10028990m.g, Thhalv10029046m.g, Thhalv10029056m.g, Thhalv10029192m.g, Thhalv10029201m.g, Thhalv10029286m.g, Thhalv10029293m.g, Thhalv10029300m.g, Thhalv10029527m.g

Regulon: Thhalv10016715m.g targets
